MapMan bin: Protein homeostasis > ubiquitin-proteasome system > ubiquitin-fold protein conjugation > ubiquitin conjugation (ubiquitylation) > ubiquitin-ligase E3 activities > RBR-type E3 ligase activities > E3 ubiquitin ligase (RBR-Ariadne)
Species: Prasinoderma coloniale
Database: MapMan bin assignment (PLAZA 5.0)
Identifier: 19.2.2.1.4.4.1
Parent bin: Protein homeostasis > ubiquitin-proteasome system > ubiquitin-fold protein conjugation > ubiquitin conjugation (ubiquitylation) > ubiquitin-ligase E3 activities > RBR-type E3 ligase activities

Genes assigned to this bin (1):
- PRCOL_00006852
